RNA processing > RNA modification > tRNA methylation > tRNA cytidine-methyltransferase (TRM4)
Carica papaya, MapMan bin assignment (PLAZA 5.0)

Identifier: 16.5.7.9
Parent bin: RNA processing > RNA modification > tRNA methylation

Genes assigned to this bin (1):
- Cpa.g.sc55.83
